Solute transport > carrier-mediated transport > APC superfamily > APC family > gamma-aminobutyric acid transporter (GABP)
Allium sativum, MapMan bin assignment (PLAZA 5.0)

Identifier: 24.2.3.5.3
Parent bin: Solute transport > carrier-mediated transport > APC superfamily > APC family

Genes assigned to this bin (3):
- Asa4G00740
- Asa4G00748
- Asa0G02127
